Amino acid metabolism > shikimate group amino acid biosynthesis > tryptophan > anthranilate synthase heterodimer > subunit alpha
Solanum lycopersicum, MapMan bin assignment (MapMan store resource 539)

Identifier: 4.5.3.1.1
Parent bin: Amino acid metabolism > shikimate group amino acid biosynthesis > tryptophan > anthranilate synthase heterodimer

Genes assigned to this bin (2):
- LOC101263817 (anthranilate synthase alpha subunit 1, chloroplastic-like)
- LOC101265030 (anthranilate synthase alpha subunit 1, chloroplastic)
